adenosine ribonucleotides de novo biosynthesis

Organism: Zea mays Tzi8
Source: MaizeGDB_E2P2_Tzi8 E2P2 pathway table (computationally predicted pathway/genome database)

Steps:
1. L-aspartate + IMP + GTP => adenylosuccinate + phosphate + GDP + 2 H+ (EC 6.3.4.4; ADENYLOSUCCINATE-SYNTHASE-RXN)
   enzyme: adenylosuccinate synthase, encoded by Zm00042ab006270, Zm00042ab055470, Zm00042ab082270
2. adenylosuccinate => AMP + fumarate (EC 4.3.2.2; AMPSYN-RXN)
   enzyme: adenylosuccinate lyase, encoded by Zm00042ab015570, Zm00042ab413790
3. ATP + AMP <=> 2 ADP (EC 2.7.4.3; ADENYL-KIN-RXN)
   enzyme: adenylate kinase, encoded by Zm00042ab002720, Zm00042ab068080, Zm00042ab068100, Zm00042ab112630, Zm00042ab137590, Zm00042ab143050, Zm00042ab164080, Zm00042ab183950, Zm00042ab271440, Zm00042ab272340, Zm00042ab303690, Zm00042ab319850, Zm00042ab394360, Zm00042ab431370, Zm00042ab454410, Zm00042ab456540, Zm00042ab467130

Genes (22): Zm00042ab006270, Zm00042ab055470, Zm00042ab082270, Zm00042ab015570, Zm00042ab413790, Zm00042ab002720, Zm00042ab068080, Zm00042ab068100, Zm00042ab112630, Zm00042ab137590, Zm00042ab143050, Zm00042ab164080, Zm00042ab183950, Zm00042ab271440, Zm00042ab272340, Zm00042ab303690, Zm00042ab319850, Zm00042ab394360, Zm00042ab431370, Zm00042ab454410, Zm00042ab456540, Zm00042ab467130

Identifier: PWY-7219
Pathway class: Purine Riboucleotide De Novo Biosynthesis
Linked pathways: IMP -> Inosine-5'-phosphate Biosynthesis; L-aspartate -> L-aspartate biosynthesis; ADP -> ATP biosynthesis -> adenosine deoxyribonucleotides de novo biosynthesis
Evidence in the reference record: experimental

Summary (from the reference record of this pathway):
The first purine nucleotide that is synthesized de novo is IMP (IMP). IMP is converted to adenylo-succinate by the enzyme adenylosuccinate synthetase, and the later is converted to the first adenosine nucleotide, AMP (AMP), by the action of adenylosuccinate lyase. AMP is phosphorylated to ADP and subsequently to ATP. The first reaction is catalyzed by adenylate kinase. Reactions that convert ADP to ATP are numerous and found in multiple pathways, including fueling pathways such as anaerobic respiration, TCA-cycle based aerobic respiration, fermentation, and glycolysis. However, a major source for this conversion is the ATP synthase complex, which is membrane bound and utilizes the proton gradient across membranes to phosphorylate ADP. This is the reaction depicted in this pathway. ADP can also be converted to the deoxy form. In bacterial systems genetic studies indicate that the majority of de novo purine biosynthetic genes are unlinked but may act as a single unit of regulation controlled by the `purR' repressor protein [PMID 2404765].
